Glycerophospholipid metabolism in Oligotropha carboxidovorans OM5
Subsystem of EMBL GEMs Oligotropha carboxidovorans OM5, a genome-scale metabolic model of Oligotropha carboxidovorans OM5. It holds 98 reactions and 14 genes.
The model file names no subsystems; reactions are grouped by the subsystem or pathway that their identifiers have in BiGG, VMH, KEGG or MetaCyc, so a group may be only a fragment of its pathway.

1. 2-acyl-glycerophospho-ethanolamine acyltransferase (n-C12:0) (2AGPEAT120)
   2-Acyl-sn-glycero-3-phosphoethanolamine (n-C12:0) + ATP + Dodecanoate (n-C12:0) => AMP + Phosphatidylethanolamine (didodecanoyl, n-C12:0) + Diphosphate  (cytosol)

2. 2-acyl-glycerophospho-ethanolamine acyltransferase (n-C14:0) (2AGPEAT140)
   2-Acyl-sn-glycero-3-phosphoethanolamine (n-C14:0) + ATP + Tetradecanoate (n-C14:0) => AMP + Phosphatidylethanolamine (ditetradecanoyl, n-C14:0) + Diphosphate  (cytosol)

3. 2-acyl-glycerophospho-ethanolamine acyltransferase (n-C14:1) (2AGPEAT141)
   2-Acyl-sn-glycero-3-phosphoethanolamine (n-C14:1) + ATP + Tetradecenoate (n-C14:1) => AMP + Phosphatidylethanolamine (ditetradec-7-enoyl, n-C14:1) + Diphosphate  (cytosol)

4. 2-acyl-glycerophospho-ethanolamine acyltransferase (n-C16:1) (2AGPEAT161)
   2-Acyl-sn-glycero-3-phosphoethanolamine (n-C16:1) + ATP + Hexadecenoate (n-C16:1) => AMP + Phosphatidylethanolamine (dihexadec-9enoyl, n-C16:1) + Diphosphate  (cytosol)

5. 2-acyl-glycerophospho-ethanolamine acyltransferase (n-C18:1) (2AGPEAT181)
   2-Acyl-sn-glycero-3-phosphoethanolamine (n-C18:1) + ATP + Octadecenoate (n-C18:1) => AMP + Phosphatidylethanolamine (dioctadec-11-enoyl, n-C18:1) + Diphosphate  (cytosol)

6. Acyl-(acyl carrier protein):phosphate acyltransferase (C12:0) (ACPPAT120)
   Dodecanoyl-ACP (n-C12:0ACP) + H+ + Phosphate => Acyl carrier protein + Dodecanoly-phosphate (n-C12:0)  (cytosol)
   Genes: WP_012563027.1 or (WP_012563027.1 and WP_012563506.1)

7. Acyl-phosphate:glycerol-3-phosphate acyltransferase (C12:0) (APG3PAT120)
   Dodecanoly-phosphate (n-C12:0) + Glycerol 3-phosphate => 1-dodecanoyl-sn-glycerol 3-phosphate + H+ + Phosphate  (cytosol)
   Genes: WP_012562940.1

8. 1-tetradecanoyl-sn-glycerol 3-phosphate O-acyltransferase (n-C12:0) (AGPAT120), EC 2.3.1.51
   1-dodecanoyl-sn-glycerol 3-phosphate + Dodecanoyl-ACP (n-C12:0ACP) => Acyl carrier protein + 1,2-didodecanoyl-sn-glycerol 3-phosphate  (cytosol)
   Genes: WP_013912885.1

9. CDP-diacylglycerol synthetase (n-C12:0) (DASYN120), EC 2.7.7.41
   CTP + H+ + 1,2-didodecanoyl-sn-glycerol 3-phosphate => CDP-1,2-didodecanoylglycerol + Diphosphate  (cytosol)
   Genes: WP_042200967.1

10. Phosphatidylglycerol synthase (n-C12:0) (PGSA120), EC 2.7.8.5
   CDP-1,2-didodecanoylglycerol + Glycerol 3-phosphate => CMP + H+ + Phosphatidylglycerophosphate (didodecanoyl, n-C12:0)  (cytosol)
   Genes: WP_013912880.1 or WP_013913057.1

11. Phosphatidylglycerol phosphate phosphatase (n-C14:0) (PGPP120), EC 3.1.3.27
   H2O + Phosphatidylglycerophosphate (didodecanoyl, n-C12:0) => Phosphatidylglycerol (didodecanoyl, n-C12:0) + Phosphate  (cytosol)

12. Acyl-(acyl carrier protein):phosphate acyltransferase (C14:0) (ACPPAT140)
   H+ + Myristoyl-ACP (n-C14:0ACP) + Phosphate => Acyl carrier protein + Tetradecanoyl-phosphate (n-C14:0)  (cytosol)
   Genes: WP_012563027.1 or (WP_012563027.1 and WP_012563506.1)

13. Acyl-phosphate:glycerol-3-phosphate acyltransferase (C14:0) (APG3PAT140)
   Glycerol 3-phosphate + Tetradecanoyl-phosphate (n-C14:0) => 1-tetradecanoyl-sn-glycerol 3-phosphate + H+ + Phosphate  (cytosol)
   Genes: WP_012562940.1

14. 1-tetradecanoyl-sn-glycerol 3-phosphate O-acyltransferase (n-C14:0) (AGPAT140), EC 2.3.1.51
   1-tetradecanoyl-sn-glycerol 3-phosphate + Myristoyl-ACP (n-C14:0ACP) => Acyl carrier protein + 1,2-ditetradecanoyl-sn-glycerol 3-phosphate  (cytosol)
   Genes: WP_013912885.1

15. CDP-diacylglycerol synthetase (n-C14:0) (DASYN140), EC 2.7.7.41
   CTP + H+ + 1,2-ditetradecanoyl-sn-glycerol 3-phosphate => CDP-1,2-ditetradecanoylglycerol + Diphosphate  (cytosol)

16. Phosphatidylglycerol synthase (n-C14:0) (PGSA140)
   CDP-1,2-ditetradecanoylglycerol + Glycerol 3-phosphate => CMP + H+ + Phosphatidylglycerophosphate (ditetradecanoyl, n-C14:0)  (cytosol)
   Genes: WP_013912880.1 or WP_013913057.1

17. Phosphatidylglycerol phosphate phosphatase (n-C14:0) (PGPP140)
   H2O + Phosphatidylglycerophosphate (ditetradecanoyl, n-C14:0) => Phosphatidylglycerol (ditetradecanoyl, n-C14:0) + Phosphate  (cytosol)

18. Acyl-(acyl carrier protein):phosphate acyltransferase (C14:1) (ACPPAT141)
   H+ + Phosphate + Cis-tetradec-7-enoyl-[acyl-carrier protein] (n-C14:1) => Acyl carrier protein + Tetradecanoyl-phosphate (n-C14:1)  (cytosol)
   Genes: WP_012563027.1 or (WP_012563027.1 and WP_012563506.1)

19. Acyl-phosphate:glycerol-3-phosphate acyltransferase (C14:1) (APG3PAT141)
   Glycerol 3-phosphate + Tetradecanoyl-phosphate (n-C14:1) => 1-tetradec-7-enoyl-sn-glycerol 3-phosphate + H+ + Phosphate  (cytosol)
   Genes: WP_012562940.1

20. 1-tetradec-7-enoyl-sn-glycerol 3-phosphate O-acyltransferase (n-C14:1) (AGPAT141), EC 2.3.1.51
   1-tetradec-7-enoyl-sn-glycerol 3-phosphate + Cis-tetradec-7-enoyl-[acyl-carrier protein] (n-C14:1) => Acyl carrier protein + 1,2-ditetradec-7-enoyl-sn-glycerol 3-phosphate  (cytosol)
   Genes: WP_013912885.1

21. CDP-diacylglycerol synthetase (n-C14:1) (DASYN141), EC 2.7.7.41
   CTP + H+ + 1,2-ditetradec-7-enoyl-sn-glycerol 3-phosphate => CDP-1,2-ditetradec-7-enoylglycerol + Diphosphate  (cytosol)

22. Phosphatidylglycerol synthase (n-C14:1) (PGSA141)
   CDP-1,2-ditetradec-7-enoylglycerol + Glycerol 3-phosphate => CMP + H+ + Phosphatidylglycerophosphate (ditetradec-7-enoyl, n-C14:1)  (cytosol)
   Genes: WP_013912880.1 or WP_013913057.1

23. Phosphatidylglycerol phosphate phosphatase (n-C14:1) (PGPP141)
   H2O + Phosphatidylglycerophosphate (ditetradec-7-enoyl, n-C14:1) => Phosphatidylglycerol (ditetradec-7-enoyl, n-C14:1) + Phosphate  (cytosol)

24. Acyl-(acyl carrier protein):phosphate acyltransferase (C16:0) (ACPPAT160)
   H+ + Palmitoyl-ACP (n-C16:0ACP) + Phosphate => Acyl carrier protein + Hexadecanoyl-phosphate (n-C16:0)  (cytosol)
   Genes: WP_012563027.1 or (WP_012563027.1 and WP_012563506.1)

25. Acyl-phosphate:glycerol-3-phosphate acyltransferase (C16:0) (APG3PAT160)
   Glycerol 3-phosphate + Hexadecanoyl-phosphate (n-C16:0) => 1-hexadecanoyl-sn-glycerol 3-phosphate + H+ + Phosphate  (cytosol)
   Genes: WP_012562940.1

26. 1-hexadecanoyl-sn-glycerol 3-phosphate O-acyltransferase (n-C16:0) (AGPAT160), EC 2.3.1.51
   1-hexadecanoyl-sn-glycerol 3-phosphate + Palmitoyl-ACP (n-C16:0ACP) => Acyl carrier protein + 1,2-dihexadecanoyl-sn-glycerol 3-phosphate  (cytosol)
   Genes: WP_012561939.1 or WP_013912885.1

27. CDP-diacylglycerol synthetase (n-C16:0) (DASYN160), EC 2.7.7.41
   CTP + H+ + 1,2-dihexadecanoyl-sn-glycerol 3-phosphate => CDP-1,2-dihexadecanoylglycerol + Diphosphate  (cytosol)
   Genes: WP_042200967.1

28. Phosphatidylglycerol synthase (n-C16:0) (PGSA160), EC 2.7.8.5
   CDP-1,2-dihexadecanoylglycerol + Glycerol 3-phosphate => CMP + H+ + Phosphatidylglycerophosphate (dihexadecanoyl, n-C16:0)  (cytosol)
   Genes: WP_013912880.1 or WP_013913057.1

29. Phosphatidylglycerol phosphate phosphatase (n-C16:0) (PGPP160), EC 3.1.3.27
   H2O + Phosphatidylglycerophosphate (dihexadecanoyl, n-C16:0) => Phosphatidylglycerol (dihexadecanoyl, n-C16:0) + Phosphate  (cytosol)

30. Phosphatidylserine syntase (n-C16:0) (PSSA160), EC 2.7.8.8
   CDP-1,2-dihexadecanoylglycerol + L-Serine => CMP + H+ + Phosphatidylserine (dihexadecanoyl, n-C16:0)  (cytosol)
   Genes: WP_012563649.1

31. Phosphatidylserine decarboxylase (n-C16:0) (PSD160), EC 4.1.1.65
   H+ + Phosphatidylserine (dihexadecanoyl, n-C16:0) => CO2 + Phosphatidylethanolamine (dihexadecanoyl, n-C16:0)  (cytosol)
   Genes: WP_012563650.1

32. Acyl-(acyl carrier protein):phosphate acyltransferase (C16:1) (ACPPAT161)
   H+ + Cis-hexadec-9-enoyl-[acyl-carrier protein] (n-C16:1) + Phosphate => Acyl carrier protein + Hexadecanoyl-phosphate (n-C16:1)  (cytosol)
   Genes: WP_012563027.1 or (WP_012563027.1 and WP_012563506.1)

33. Acyl-phosphate:glycerol-3-phosphate acyltransferase (C16:1) (APG3PAT161)
   Glycerol 3-phosphate + Hexadecanoyl-phosphate (n-C16:1) => 1-hexadec-9-enoyl-sn-glycerol 3-phosphate + H+ + Phosphate  (cytosol)
   Genes: WP_012562940.1

34. 1-hexadec-7-enoyl-sn-glycerol 3-phosphate O-acyltransferase (n-C16:1) (AGPAT161), EC 2.3.1.51
   1-hexadec-9-enoyl-sn-glycerol 3-phosphate + Cis-hexadec-9-enoyl-[acyl-carrier protein] (n-C16:1) => Acyl carrier protein + 1,2-dihexadec-9-enoyl-sn-glycerol 3-phosphate  (cytosol)
   Genes: WP_013912885.1

35. CDP-diacylglycerol synthetase (n-C16:1) (DASYN161), EC 2.7.7.41
   CTP + H+ + 1,2-dihexadec-9-enoyl-sn-glycerol 3-phosphate => CDP-1,2-dihexadec-9-enoylglycerol + Diphosphate  (cytosol)
   Genes: WP_042200967.1

36. Phosphatidylglycerol synthase (n-C16:1) (PGSA161), EC 2.7.8.5
   CDP-1,2-dihexadec-9-enoylglycerol + Glycerol 3-phosphate => CMP + H+ + Phosphatidylglycerophosphate (dihexadec-9-enoyl, n-C16:1)  (cytosol)
   Genes: WP_013912880.1 or WP_013913057.1

37. Phosphatidylglycerol phosphate phosphatase (n-C16:1) (PGPP161), EC 3.1.3.27
   H2O + Phosphatidylglycerophosphate (dihexadec-9-enoyl, n-C16:1) => Phosphatidylglycerol (dihexadec-9-enoyl, n-C16:1) + Phosphate  (cytosol)

38. Acyl-(acyl carrier protein):phosphate acyltransferase (C18:0) (ACPPAT180)
   H+ + Octadecanoyl-ACP (n-C18:0ACP) + Phosphate => Acyl carrier protein + Octadecanoyl-phosphate (n-C18:0)  (cytosol)
   Genes: WP_012563027.1 or (WP_012563027.1 and WP_012563506.1)

39. Acyl-phosphate:glycerol-3-phosphate acyltransferase (C18:0) (APG3PAT180)
   Glycerol 3-phosphate + Octadecanoyl-phosphate (n-C18:0) => 1-octadecanoyl-sn-glycerol 3-phosphate + H+ + Phosphate  (cytosol)
   Genes: WP_012562940.1

40. 1-octadecanoyl-sn-glycerol 3-phosphate O-acyltransferase (n-C18:0) (AGPAT180), EC 2.3.1.51
   1-octadecanoyl-sn-glycerol 3-phosphate + Octadecanoyl-ACP (n-C18:0ACP) => Acyl carrier protein + 1,2-dioctadecanoyl-sn-glycerol 3-phosphate  (cytosol)
   Genes: WP_013912885.1

41. CDP-diacylglycerol synthetase (n-C18:0) (DASYN180), EC 2.7.7.41
   CTP + H+ + 1,2-dioctadecanoyl-sn-glycerol 3-phosphate => CDP-1,2-dioctadecanoylglycerol + Diphosphate  (cytosol)
   Genes: WP_042200967.1

42. Phosphatidylglycerol synthase (n-C18:0) (PGSA180), EC 2.7.8.5
   CDP-1,2-dioctadecanoylglycerol + Glycerol 3-phosphate => CMP + H+ + Phosphatidylglycerophosphate (dioctadecanoyl, n-C18:0)  (cytosol)
   Genes: WP_013912880.1 or WP_013913057.1

43. Phosphatidylglycerol phosphate phosphatase (n-C18:0) (PGPP180), EC 3.1.3.27
   H2O + Phosphatidylglycerophosphate (dioctadecanoyl, n-C18:0) => Phosphatidylglycerol (dioctadecanoyl, n-C18:0) + Phosphate  (cytosol)

44. Phosphatidylserine syntase (n-C18:0) (PSSA180), EC 2.7.8.8
   CDP-1,2-dioctadecanoylglycerol + L-Serine => CMP + H+ + Phosphatidylserine (dioctadecanoyl, n-C18:0)  (cytosol)
   Genes: WP_012563649.1

45. Phosphatidylserine decarboxylase (n-C18:0) (PSD180), EC 4.1.1.65
   H+ + Phosphatidylserine (dioctadecanoyl, n-C18:0) => CO2 + Phosphatidylethanolamine (dioctadecanoyl, n-C18:0)  (cytosol)
   Genes: WP_012563650.1

46. Acyl-(acyl carrier protein):phosphate acyltransferase (C18:1) (ACPPAT181)
   H+ + Cis-octadec-11-enoyl-[acyl-carrier protein] (n-C18:1) + Phosphate => Acyl carrier protein + Octadecanoyl-phosphate (n-C18:1)  (cytosol)
   Genes: WP_012563027.1 or (WP_012563027.1 and WP_012563506.1)

47. Acyl-phosphate:glycerol-3-phosphate acyltransferase (C18:1) (APG3PAT181)
   Glycerol 3-phosphate + Octadecanoyl-phosphate (n-C18:1) => 1-octadec-11-enoyl-sn-glycerol 3-phosphate + H+ + Phosphate  (cytosol)
   Genes: WP_012562940.1

48. 1-octadec-7-enoyl-sn-glycerol 3-phosphate O-acyltransferase (n-C18:1) (AGPAT181), EC 2.3.1.51
   1-octadec-11-enoyl-sn-glycerol 3-phosphate + Cis-octadec-11-enoyl-[acyl-carrier protein] (n-C18:1) => Acyl carrier protein + 1,2-dioctadec-11-enoyl-sn-glycerol 3-phosphate  (cytosol)
   Genes: WP_013912885.1

49. CDP-diacylglycerol synthetase (n-C18:1) (DASYN181), EC 2.7.7.41
   CTP + H+ + 1,2-dioctadec-11-enoyl-sn-glycerol 3-phosphate => CDP-1,2-dioctadec-11-enoylglycerol + Diphosphate  (cytosol)
   Genes: WP_042200967.1

50. Phosphatidylglycerol synthase (n-C18:1) (PGSA181), EC 2.7.8.5
   CDP-1,2-dioctadec-11-enoylglycerol + Glycerol 3-phosphate => CMP + H+ + Phosphatidylglycerophosphate (dioctadec-11-enoyl, n-C18:1)  (cytosol)
   Genes: WP_013912880.1 or WP_013913057.1

51. Phosphatidylglycerol phosphate phosphatase (n-C18:1) (PGPP181), EC 3.1.3.27
   H2O + Phosphatidylglycerophosphate (dioctadec-11-enoyl, n-C18:1) => Phosphatidylglycerol (dioctadec-11-enoyl, n-C18:1) + Phosphate  (cytosol)

52. Lysophospholipase L2 (2-acylglycerophosphoethanolamine, n-C16:0) (LPLIPAL2E160), EC 3.1.1.5
   2-Acyl-sn-glycero-3-phosphoethanolamine (n-C16:0) + H2O => Sn-Glycero-3-phosphoethanolamine + H+ + Hexadecanoate (n-C16:0)  (cytosol)
   Genes: WP_012562111.1

53. Glycerophosphodiester phosphodiesterase (Glycerophosphoethanolamine) (GPDDA2), EC 3.1.4.46
   Sn-Glycero-3-phosphoethanolamine + H2O => Ethanolamine + Glycerol 3-phosphate + H+  (cytosol)
   Genes: WP_012562926.1

54. Glycerol-3-phosphate dehydrogenase (NAD) (G3PD1), EC 1.1.1.94
   Glycerol 3-phosphate + Nicotinamide adenine dinucleotide <=> Dihydroxyacetone phosphate + H+ + Nicotinamide adenine dinucleotide - reduced  (cytosol)
   Genes: WP_012561506.1

55. Lysophospholipase L2 (2-acylglycerophosphoethanolamine, n-C18:0) (LPLIPAL2E180), EC 3.1.1.5
   2-Acyl-sn-glycero-3-phosphoethanolamine (n-C18:0) + H2O => Sn-Glycero-3-phosphoethanolamine + H+ + Octadecanoate (n-C18:0)  (cytosol)
   Genes: WP_012562111.1

56. Phosphatidylglycerol phosphate phosphatase (periplasm, n-C14:0) (PGPP120pp), EC 3.1.3.27
   H2O + Phosphatidylglycerophosphate (didodecanoyl, n-C12:0) => Phosphatidylglycerol (didodecanoyl, n-C12:0) + Phosphate  (periplasm)

57. Phospholipase A2 (phosphatidylglycerol, n-C12:0) (periplasm) (PLIPA2G120pp)
   H2O + Phosphatidylglycerol (didodecanoyl, n-C12:0) => 1-Acyl-sn-glycero-3-phosphoglycerol (n-C12:0) + Dodecanoate (n-C12:0) + H+  (periplasm)

58. Lysophospholipase L1 (2-acylglycerophosphoglycerol, n-C12:0) (periplasm) (LPLIPAL1G120pp)
   1-Acyl-sn-glycero-3-phosphoglycerol (n-C12:0) + H2O => Dodecanoate (n-C12:0) + Glycerophosphoglycerol + H+  (periplasm)
   Genes: WP_013913419.1

59. Glycerophosphodiester phosphodiesterase (Glycerophosphoglycerol) (GPDDA4pp), EC 3.1.4.46
   Glycerophosphoglycerol + H2O => Glycerol + Glycerol 3-phosphate + H+  (periplasm)

60. Phosphatidylglycerol phosphate phosphatase (periplasm, n-C14:0) (PGPP140pp)
   H2O + Phosphatidylglycerophosphate (ditetradecanoyl, n-C14:0) => Phosphatidylglycerol (ditetradecanoyl, n-C14:0) + Phosphate  (periplasm)

61. Phospholipase A2 (phosphatidylglycerol, n-C14:0) (periplasm) (PLIPA2G140pp)
   H2O + Phosphatidylglycerol (ditetradecanoyl, n-C14:0) => 1-Acyl-sn-glycero-3-phosphoglycerol (n-C14:0) + H+ + Tetradecanoate (n-C14:0)  (periplasm)

62. Lysophospholipase L1 (2-acylglycerophosphoglycerol, n-C14:0) (periplasm) (LPLIPAL1G140pp)
   1-Acyl-sn-glycero-3-phosphoglycerol (n-C14:0) + H2O => Glycerophosphoglycerol + H+ + Tetradecanoate (n-C14:0)  (periplasm)
   Genes: WP_013913419.1

63. Phosphatidylglycerol phosphate phosphatase (periplasm, n-C14:1) (PGPP141pp)
   H2O + Phosphatidylglycerophosphate (ditetradec-7-enoyl, n-C14:1) => Phosphatidylglycerol (ditetradec-7-enoyl, n-C14:1) + Phosphate  (periplasm)

64. Phospholipase A2 (phosphatidylglycerol, n-C14:1) (periplasm) (PLIPA2G141pp)
   H2O + Phosphatidylglycerol (ditetradec-7-enoyl, n-C14:1) => 1-Acyl-sn-glycero-3-phosphoglycerol (n-C14:1) + H+ + Tetradecenoate (n-C14:1)  (periplasm)

65. Lysophospholipase L1 (2-acylglycerophosphoglycerol, n-C14:1) (periplasm) (LPLIPAL1G141pp)
   1-Acyl-sn-glycero-3-phosphoglycerol (n-C14:1) + H2O => Glycerophosphoglycerol + H+ + Tetradecenoate (n-C14:1)  (periplasm)
   Genes: WP_013913419.1

66. Phosphatidylglycerol phosphate phosphatase (periplasm, n-C16:0) (PGPP160pp), EC 3.1.3.27
   H2O + Phosphatidylglycerophosphate (dihexadecanoyl, n-C16:0) => Phosphatidylglycerol (dihexadecanoyl, n-C16:0) + Phosphate  (periplasm)

67. Phospholipase A2 (phosphatidylglycerol, n-C16:0) (periplasm) (PLIPA2G160pp)
   H2O + Phosphatidylglycerol (dihexadecanoyl, n-C16:0) => 1-Acyl-sn-glycero-3-phosphoglycerol (n-C16:0) + H+ + Hexadecanoate (n-C16:0)  (periplasm)

68. Lysophospholipase L1 (2-acylglycerophosphoglycerol, n-C16:0) (periplasm) (LPLIPAL1G160pp)
   1-Acyl-sn-glycero-3-phosphoglycerol (n-C16:0) + H2O => Glycerophosphoglycerol + H+ + Hexadecanoate (n-C16:0)  (periplasm)
   Genes: WP_013913419.1

69. Phosphatidylglycerol phosphate phosphatase (periplasm, n-C16:1) (PGPP161pp), EC 3.1.3.27
   H2O + Phosphatidylglycerophosphate (dihexadec-9-enoyl, n-C16:1) => Phosphatidylglycerol (dihexadec-9-enoyl, n-C16:1) + Phosphate  (periplasm)

70. Phospholipase A2 (phosphatidylglycerol, n-C16:1) (periplasm) (PLIPA2G161pp)
   H2O + Phosphatidylglycerol (dihexadec-9-enoyl, n-C16:1) => 1-Acyl-sn-glycero-3-phosphoglycerol (n-C16:1) + H+ + Hexadecenoate (n-C16:1)  (periplasm)

71. Lysophospholipase L1 (2-acylglycerophosphoglycerol, n-C16:1) (periplasm) (LPLIPAL1G161pp)
   1-Acyl-sn-glycero-3-phosphoglycerol (n-C16:1) + H2O => Glycerophosphoglycerol + H+ + Hexadecenoate (n-C16:1)  (periplasm)
   Genes: WP_013913419.1

72. Phosphatidylglycerol phosphate phosphatase (periplasm, n-C18:0) (PGPP180pp), EC 3.1.3.27
   H2O + Phosphatidylglycerophosphate (dioctadecanoyl, n-C18:0) => Phosphatidylglycerol (dioctadecanoyl, n-C18:0) + Phosphate  (periplasm)

73. Phospholipase A2 (phosphatidylglycerol, n-C18:0) (periplasm) (PLIPA2G180pp)
   H2O + Phosphatidylglycerol (dioctadecanoyl, n-C18:0) => 1-Acyl-sn-glycero-3-phosphoglycerol (n-C18:0) + H+ + Octadecanoate (n-C18:0)  (periplasm)

74. Lysophospholipase L1 (2-acylglycerophosphoglycerol, n-C18:0) (periplasm) (LPLIPAL1G180pp)
   1-Acyl-sn-glycero-3-phosphoglycerol (n-C18:0) + H2O => Glycerophosphoglycerol + H+ + Octadecanoate (n-C18:0)  (periplasm)
   Genes: WP_013913419.1

75. Phosphatidylglycerol phosphate phosphatase (periplasm, n-C18:1) (PGPP181pp), EC 3.1.3.27
   H2O + Phosphatidylglycerophosphate (dioctadec-11-enoyl, n-C18:1) => Phosphatidylglycerol (dioctadec-11-enoyl, n-C18:1) + Phosphate  (periplasm)

76. Phospholipase A2 (phosphatidylglycerol, n-C18:1) (periplasm) (PLIPA2G181pp)
   H2O + Phosphatidylglycerol (dioctadec-11-enoyl, n-C18:1) => 1-Acyl-sn-glycero-3-phosphoglycerol (n-C18:1) + H+ + Octadecenoate (n-C18:1)  (periplasm)

77. Lysophospholipase L1 (2-acylglycerophosphoglycerol, n-C18:1) (periplasm) (LPLIPAL1G181pp)
   1-Acyl-sn-glycero-3-phosphoglycerol (n-C18:1) + H2O => Glycerophosphoglycerol + H+ + Octadecenoate (n-C18:1)  (periplasm)
   Genes: WP_013913419.1

78. Phospholipase A1 (phosphatidylethanolamine, n-C12:0) (periplasm) (PLIPA1E120pp)
   H2O + Phosphatidylethanolamine (didodecanoyl, n-C12:0) => 2-Acyl-sn-glycero-3-phosphoethanolamine (n-C12:0) + Dodecanoate (n-C12:0) + H+  (periplasm)

79. Phospholipase A1 (phosphatidylethanolamine, n-C14:0) (periplasm) (PLIPA1E140pp)
   H2O + Phosphatidylethanolamine (ditetradecanoyl, n-C14:0) => 2-Acyl-sn-glycero-3-phosphoethanolamine (n-C14:0) + H+ + Tetradecanoate (n-C14:0)  (periplasm)

80. Phospholipase A1 (phosphatidylethanolamine, n-C14:1) (periplasm) (PLIPA1E141pp)
   H2O + Phosphatidylethanolamine (ditetradec-7-enoyl, n-C14:1) => 2-Acyl-sn-glycero-3-phosphoethanolamine (n-C14:1) + H+ + Tetradecenoate (n-C14:1)  (periplasm)

81. Phospholipase A1 (phosphatidylethanolamine, n-C16:0) (periplasm) (PLIPA1E160pp), EC 3.1.1.32
   H2O + Phosphatidylethanolamine (dihexadecanoyl, n-C16:0) => 2-Acyl-sn-glycero-3-phosphoethanolamine (n-C16:0) + H+ + Hexadecanoate (n-C16:0)  (periplasm)

82. Phospholipase A1 (phosphatidylethanolamine, n-C16:1) (periplasm) (PLIPA1E161pp)
   H2O + Phosphatidylethanolamine (dihexadec-9enoyl, n-C16:1) => 2-Acyl-sn-glycero-3-phosphoethanolamine (n-C16:1) + H+ + Hexadecenoate (n-C16:1)  (periplasm)

83. Phospholipase A1 (phosphatidylethanolamine, n-C18:0) (periplasm) (PLIPA1E180pp), EC 3.1.1.32
   H2O + Phosphatidylethanolamine (dioctadecanoyl, n-C18:0) => 2-Acyl-sn-glycero-3-phosphoethanolamine (n-C18:0) + H+ + Octadecanoate (n-C18:0)  (periplasm)

84. Phospholipase A1 (phosphatidylethanolamine, n-C18:1) (periplasm) (PLIPA1E181pp)
   H2O + Phosphatidylethanolamine (dioctadec-11-enoyl, n-C18:1) => 2-Acyl-sn-glycero-3-phosphoethanolamine (n-C18:1) + H+ + Octadecenoate (n-C18:1)  (periplasm)

85. Phospholipase A2 (phosphatidate, n-C12:0) (periplasm) (PLIPA2A120pp), EC 3.1.1.4
   H2O + 1,2-didodecanoyl-sn-glycerol 3-phosphate => 1-dodecanoyl-sn-glycerol 3-phosphate + Dodecanoate (n-C12:0) + H+  (periplasm)

86. Lysophospholipase L1 (2-acylglycerophosphotidate, n-C12:0) (periplasm) (LPLIPAL1A120pp), EC 3.1.1.5
   1-dodecanoyl-sn-glycerol 3-phosphate + H2O => Dodecanoate (n-C12:0) + Glycerol 3-phosphate + H+  (periplasm)
   Genes: WP_013913419.1

87. Phospholipase A2 (phosphatidate, n-C14:0) (periplasm) (PLIPA2A140pp), EC 3.1.1.4
   H2O + 1,2-ditetradecanoyl-sn-glycerol 3-phosphate => 1-tetradecanoyl-sn-glycerol 3-phosphate + H+ + Tetradecanoate (n-C14:0)  (periplasm)

88. Lysophospholipase L1 (2-acylglycerophosphotidate, n-C14:0) (periplasm) (LPLIPAL1A140pp), EC 3.1.1.5
   1-tetradecanoyl-sn-glycerol 3-phosphate + H2O => Glycerol 3-phosphate + H+ + Tetradecanoate (n-C14:0)  (periplasm)
   Genes: WP_013913419.1

89. Phospholipase A2 (phosphatidate, n-C14:1) (periplasm) (PLIPA2A141pp), EC 3.1.1.4
   H2O + 1,2-ditetradec-7-enoyl-sn-glycerol 3-phosphate => 1-tetradec-7-enoyl-sn-glycerol 3-phosphate + H+ + Tetradecenoate (n-C14:1)  (periplasm)

90. Lysophospholipase L1 (2-acylglycerophosphotidate, n-C14:1) (periplasm) (LPLIPAL1A141pp), EC 3.1.1.5
   1-tetradec-7-enoyl-sn-glycerol 3-phosphate + H2O => Glycerol 3-phosphate + H+ + Tetradecenoate (n-C14:1)  (periplasm)
   Genes: WP_013913419.1

91. Phospholipase A2 (phosphatidate, n-C16:0) (periplasm) (PLIPA2A160pp), EC 3.1.1.4
   H2O + 1,2-dihexadecanoyl-sn-glycerol 3-phosphate => 1-hexadecanoyl-sn-glycerol 3-phosphate + H+ + Hexadecanoate (n-C16:0)  (periplasm)

92. Lysophospholipase L1 (2-acylglycerophosphotidate, n-C16:0) (periplasm) (LPLIPAL1A160pp), EC 3.1.1.5
   1-hexadecanoyl-sn-glycerol 3-phosphate + H2O => Glycerol 3-phosphate + H+ + Hexadecanoate (n-C16:0)  (periplasm)
   Genes: WP_013913419.1

93. Phospholipase A2 (phosphatidate, n-C16:1) (periplasm) (PLIPA2A161pp)
   H2O + 1,2-dihexadec-9-enoyl-sn-glycerol 3-phosphate => 1-hexadec-9-enoyl-sn-glycerol 3-phosphate + H+ + Hexadecenoate (n-C16:1)  (periplasm)

94. Lysophospholipase L1 (2-acylglycerophosphotidate, n-C16:1) (periplasm) (LPLIPAL1A161pp)
   1-hexadec-9-enoyl-sn-glycerol 3-phosphate + H2O => Glycerol 3-phosphate + H+ + Hexadecenoate (n-C16:1)  (periplasm)
   Genes: WP_013913419.1

95. Phospholipase A2 (phosphatidate, n-C18:0) (periplasm) (PLIPA2A180pp), EC 3.1.1.4
   H2O + 1,2-dioctadecanoyl-sn-glycerol 3-phosphate => 1-octadecanoyl-sn-glycerol 3-phosphate + H+ + Octadecanoate (n-C18:0)  (periplasm)

96. Lysophospholipase L1 (2-acylglycerophosphotidate, n-C18:0) (periplasm) (LPLIPAL1A180pp), EC 3.1.1.5
   1-octadecanoyl-sn-glycerol 3-phosphate + H2O => Glycerol 3-phosphate + H+ + Octadecanoate (n-C18:0)  (periplasm)
   Genes: WP_013913419.1

97. Phospholipase A2 (phosphatidate, n-C18:1) (periplasm) (PLIPA2A181pp)
   H2O + 1,2-dioctadec-11-enoyl-sn-glycerol 3-phosphate => 1-octadec-11-enoyl-sn-glycerol 3-phosphate + H+ + Octadecenoate (n-C18:1)  (periplasm)

98. Lysophospholipase L1 (2-acylglycerophosphotidate, n-C18:1) (periplasm) (LPLIPAL1A181pp)
   1-octadec-11-enoyl-sn-glycerol 3-phosphate + H2O => Glycerol 3-phosphate + H+ + Octadecenoate (n-C18:1)  (periplasm)
   Genes: WP_013913419.1